L-valine degradation in Paenarthrobacter aurescens

Class: Amino-acid degradation. Proteins placed by automatic annotation (unreviewed entries).

Member: 3-hydroxyisobutyrate dehydrogenase (EC 1.1.1.31). Genes: AAU01_28190 (A0A4Y3NDM4)
  3-hydroxy-2-methylpropanoate + NAD(+) = 2-methyl-3-oxopropanoate + NADH + H(+) [RHEA:17681]
